Protein export - Glutamicibacter mysorens
KEGG pathway gmy03060
Organism: Glutamicibacter mysorens (Prokaryotes > Bacteria > Actinomycetota > Glutamicibacter)
Projected from a reference pathway through KEGG orthologs, so not all of it need apply to this organism.
Class: Genetic Information Processing > Folding, sorting and degradation

The protein export is the active transport of proteins from the cytoplasm to the exterior of the cell, or to the periplasmic compartment in Gram-negative bacteria. The sec dependent pathway is the general protein export system that transports newly synthesized proteins into or across the cell membrane. The translocation channel is formed from a conserved trimeric membrane protein complex, called the Sec61/SecY complex. The twin-arginine translocation (Tat) pathway is another protein transport system that transports folded proteins in bacteria, archaea, and chloroplasts. Many Tat systems comprise three functionally different membrane proteins, TatA, TatB, and TatC, but TatA and TatE seem to have overlapping functions, with TatA having by far the more important role.

## Genes
  secY (XH9_13990): preprotein translocase subunit SecY [K03076]
  secE (XH9_13800): preprotein translocase subunit SecE [K03073]
  secG (XH9_15945): preprotein translocase subunit SecG [K03075]
  secD (XH9_17130): protein translocase subunit SecD [K03072]
  secF (XH9_17135): protein translocase subunit SecF [K03074]
  yajC (XH9_17125): preprotein translocase subunit YajC [K03210]
  yidC (XH9_08545): membrane protein insertase YidC [K03217]
  secA (XH9_15015): preprotein translocase subunit SecA [K03070; EC 7.4.2.8]
  ffh (XH9_01270): signal recognition particle protein [K03106; EC 3.6.5.4]
  ffs (XH9_07015): signal recognition particle sRNA small type [K01983]
  ftsY (XH9_01370): signal recognition particle-docking protein FtsY [K03110]
  tatA (XH9_00420): Sec-independent protein translocase subunit TatA [K03116]
  XH9_07095: Sec-independent protein translocase TatB [K03117]
  XH9_14680: sec-independent translocase [K03117]
  tatC (XH9_00415): twin-arginine translocase subunit TatC [K03118]
  lepB (XH9_01165): signal peptidase I [K03100; EC 3.4.21.89]
  lepB (XH9_01180): signal peptidase I [K03100; EC 3.4.21.89]
  lspA (XH9_15165): signal peptidase II [K03101; EC 3.4.23.36]
  XH9_17015: signal peptidase II [K03101; EC 3.4.23.36]
  XH9_10660: signal peptidase I [K13280; EC 3.4.21.89]
